Oxidative Phosphorylation in Methylobacillus rhizosphaerae Ca 68
Subsystem of EMBL GEMs Methylobacillus rhizosphaerae Ca 68, a genome-scale metabolic model of Methylobacillus rhizosphaerae Ca 68. It holds 14 reactions and 19 genes.
The model file names no subsystems; reactions are grouped by the subsystem or pathway that their identifiers have in BiGG, VMH, KEGG or MetaCyc, so a group may be only a fragment of its pathway.

1. ATP synthase (four protons for one ATP) (periplasm), EC 3.6.3.14
   ADP [cytosol] + Phosphate [cytosol] + 4 H+ [periplasm] → ATP [cytosol] + 3 H+ [cytosol] + H2O [cytosol]

2. Cytochrome oxidase bd (ubiquinol-8: 2 protons) (periplasm)
   2 H+ [cytosol] + 0.5 O2 [cytosol] + Ubiquinol-8 [cytosol] → H2O [cytosol] + Ubiquinone-8 [cytosol] + 2 H+ [periplasm]
   Genes: WP_089374993.1 and WP_089374994.1

3. Cytochrome oxidase bo3 (ubiquinol-8: 2.5 protons)
   2.5 H+ [cytosol] + 0.5 O2 [cytosol] + Ubiquinol-8 [cytosol] → H2O [cytosol] + Ubiquinone-8 [cytosol] + 2.5 H+ [extracellular space]
   Genes: WP_089376346.1 and WP_089376347.1 and WP_089376348.1 and WP_089376349.1

4. Cytochrome oxidase bo3 (ubiquinol-8: 4 protons) (periplasm)
   4 H+ [cytosol] + 0.5 O2 [cytosol] + Ubiquinol-8 [cytosol] → H2O [cytosol] + Ubiquinone-8 [cytosol] + 4 H+ [periplasm]
   Genes: WP_089376346.1 and WP_089376347.1 and WP_089376348.1 and WP_089376349.1

5. Glucose dehydrogenase (ubiquinone-8 as acceptor) (periplasm)
   Ubiquinone-8 [cytosol] + D-Glucose [periplasm] + H2O [periplasm] → Ubiquinol-8 [cytosol] + D-Gluconate [periplasm] + H+ [periplasm]
   Genes: WP_089374721.1 or WP_089375639.1

6. NADH dehydrogenase (ubiquinone-8 )
   H+ + NADH + Ubiquinone-8 → NAD+ + Ubiquinol-8  (cytosol)
   Genes: WP_089374415.1 or WP_089375289.1

7. NADPH Quinone Reductase (Ubiquinone-8)
   H+ + NADPH + Ubiquinone-8 → NADP+ + Ubiquinol-8  (cytosol)
   Genes: WP_089376190.1

8. Nitrite Reductase (NADH), EC 1.7.1.4
   5 H+ + 3 NADH + Nitrite → 2 H2O + 3 NAD+ + Ammonium  (cytosol)
   Genes: WP_089375795.1 and WP_089375796.1

9. Thioredoxin reductase (NADPH), EC 1.8.1.9
   H+ + NADPH + Oxidized thioredoxin → NADP+ + Reduced thioredoxin  (cytosol)
   Genes: WP_089374653.1 or WP_089374968.1 or WP_089376180.1 or (WP_089374432.1 and WP_089374968.1) or (WP_089374653.1 and WP_089374968.1) or (WP_089374939.1 and WP_089374968.1)

10. Dimethyl sulfoxide reductase (Demethylmenaquinol 8)
   2-Demethylmenaquinol 8 [cytosol] + Dimethyl sulfoxide [extracellular space] → 2-Demethylmenaquinone 8 [cytosol] + Dimethyl sulfide [extracellular space] + H2O [extracellular space]

11. NADH dehydrogenase (demethylmenaquinone-8 & 3 protons) (periplasm), EC 1.6.5.3
   2-Demethylmenaquinone 8 [cytosol] + 4 H+ [cytosol] + NADH [cytosol] → 2-Demethylmenaquinol 8 [cytosol] + NAD+ [cytosol] + 3 H+ [periplasm]

12. NADH dehydrogenase (menaquinone-8 & 0 protons)
   H+ + Menaquinone 8 + NADH → Menaquinol 8 + NAD+  (cytosol)
   Genes: WP_089374883.1

13. Trithionate Reductase
   Menaquinol 8 [cytosol] + Trithionate [periplasm] → 4 H+ [cytosol] + Menaquinone 8 [cytosol] + Sulfite [periplasm] + Thiosulfate [periplasm]

14. NADPH Quinone Reductase (Menaquinone-8)
   H+ + Menaquinone 8 + NADPH → Menaquinol 8 + NADP+  (cytosol)
   Genes: WP_089374883.1